phaeogem Pylaiella littoralis, a genome-scale metabolic model of Pylaiella littoralis: subsystems with one or two reactions (part 9 of 10)

acyl-[acyl-carrier protein] thioesterase pathway
1. RXN-7902
   a fatty acyl-[acyl-carrier protein] + H2O → a fatty acid + a soluble [acyl-carrier protein] + H+  (cytosol)
   Genes: (P_littoralis_Contig67_5_3) or (P_littoralis_Contig23_93_1) or (P_littoralis_Contig23_94_1) or (P_littoralis_Contig23_93_1 and P_littoralis_Contig23_94_1)

long-chain fatty acid activation
1. Palmitate:CoA ligase (AMP-forming) (RXN-7904)
   a long-chain fatty acid + coenzyme A + ATP → a long-chain fatty acyl-CoA + diphosphate + AMP  (cytosol)
   Genes: (P_littoralis_Contig279_20_8) or (P_littoralis_Contig279_13_1) or (P_littoralis_Contig650_21_4) or (P_littoralis_Contig417_45_1) or (P_littoralis_Contig66_62_1) or (P_littoralis_Contig121_86_1) or (P_littoralis_Contig130_49_2) or (P_littoralis_Contig407_21_4) or (P_littoralis_Contig43_21_3) or (P_littoralis_Contig224_30_1) or (P_littoralis_Contig315_42_1)

alkane biosynthesis II
1. Palmitate:CoA ligase (AMP-forming) (RXN-7904)
   a long-chain fatty acid + coenzyme A + ATP → a long-chain fatty acyl-CoA + diphosphate + AMP  (cytosol)
   Genes: (P_littoralis_Contig279_20_8) or (P_littoralis_Contig279_13_1) or (P_littoralis_Contig650_21_4) or (P_littoralis_Contig417_45_1) or (P_littoralis_Contig66_62_1) or (P_littoralis_Contig121_86_1) or (P_littoralis_Contig130_49_2) or (P_littoralis_Contig407_21_4) or (P_littoralis_Contig43_21_3) or (P_littoralis_Contig224_30_1) or (P_littoralis_Contig315_42_1)

capsanthin and capsorubin biosynthesis
1. violaxanthin-capsorubin isomerase (ketone-forming) (RXN-7946)
   violaxanthin → capsorubin  (cytosol)
   Genes: (P_littoralis_Contig7_280_2) or (P_littoralis_Contig254_62_2)
2. antheraxanthin-capsanthin isomerase (ketone-forming) (RXN-7947)
   antheraxanthin → capsanthin  (cytosol)
   Genes: (P_littoralis_Contig7_280_2) or (P_littoralis_Contig254_62_2)

lactucaxanthin biosynthesis
1. rxn07631 (RXN-8028)
   δ-carotene → ε-carotene  (cytosol)
   Genes: P_littoralis_Contig254_62_2

cardiolipin and phosphatidylethanolamine biosynthesis (Xanthomonas)
1. RXN-8141
   a CDP-diacylglycerol + a phosphatidylglycerol → a cardiolipin + CMP + H+  (cytosol)
   Genes: P_littoralis_Contig1_264_2

L-lysine degradation IX
1. 2-Aminoadipate 6-semialdehyde (RXN-8173)
   (S)-2-amino-6-oxohexanoate ⇌ 1-piperideine 6-carboxylate + H2O + H+  (cytosol)

L-lysine degradation VIII
1. 2-Aminoadipate 6-semialdehyde (RXN-8173)
   (S)-2-amino-6-oxohexanoate ⇌ 1-piperideine 6-carboxylate + H2O + H+  (cytosol)

L-lysine degradation VI
1. 2-Aminoadipate 6-semialdehyde (RXN-8173)
   (S)-2-amino-6-oxohexanoate ⇌ 1-piperideine 6-carboxylate + H2O + H+  (cytosol)

L-lysine degradation X
1. RXN-8182
   glutarate semialdehyde + NADP+ + H2O → glutarate + NADPH + 2 H+  (cytosol)
   Genes: (P_littoralis_Contig107_52_1) or (P_littoralis_Contig598_23_2)

L-lysine degradation IV
1. RXN-8182
   glutarate semialdehyde + NADP+ + H2O → glutarate + NADPH + 2 H+  (cytosol)
   Genes: (P_littoralis_Contig107_52_1) or (P_littoralis_Contig598_23_2)

L-lysine degradation III
1. RXN-8182
   glutarate semialdehyde + NADP+ + H2O → glutarate + NADPH + 2 H+  (cytosol)
   Genes: (P_littoralis_Contig107_52_1) or (P_littoralis_Contig598_23_2)

L-lysine degradation I
1. RXN-8182
   glutarate semialdehyde + NADP+ + H2O → glutarate + NADPH + 2 H+  (cytosol)
   Genes: (P_littoralis_Contig107_52_1) or (P_littoralis_Contig598_23_2)

bis(tungstenpterin) cofactor biosynthesis
1. ATP:molybdopterin adenylyltransferase (RXN-8344)
   H+ + molybdopterin + ATP → molybdopterin adenine dinucleotide + diphosphate  (cytosol)
   Genes: (P_littoralis_Contig269_46_2) or (P_littoralis_Contig4_54_1) or (P_littoralis_Contig1294_7_1)

molybdenum cofactor biosynthesis
1. ATP:molybdopterin adenylyltransferase (RXN-8344)
   H+ + molybdopterin + ATP → molybdopterin adenine dinucleotide + diphosphate  (cytosol)
   Genes: (P_littoralis_Contig269_46_2) or (P_littoralis_Contig4_54_1) or (P_littoralis_Contig1294_7_1)
2. Cnx1 (ambiguous) (RXN-8348)
   molybdopterin adenine dinucleotide + molybdate + H+ → MoO2-molybdopterin cofactor + AMP + H2O  (cytosol)
   Genes: (P_littoralis_Contig4_54_1) or (P_littoralis_Contig269_46_2) or (P_littoralis_Contig1294_7_1)

icosapentaenoate biosynthesis I (lower eukaryotes)
1. α-linolenate Δ6-desaturase (RXN-8347)
   a [glycerolipid]-α-linolenate + dioxygen + 2 a ferrocytochrome b5 + 2 H+ → a [glycerolipid]-stearidonate + 2 a ferricytochrome b5 + 2 H2O  (cytosol)
   Genes: (P_littoralis_Contig205_34_3) or (P_littoralis_Contig244_56_1) or (P_littoralis_Contig543_5_1) or (P_littoralis_Contig56_141_1 and P_littoralis_Contig205_34_3) or (P_littoralis_Contig56_141_1)
2. eicosatetraenoate delta5 desaturase (RXN-8350)
   a [glycerolipid]-(8Z,11Z,14Z,17Z)-icosatetraenoate + dioxygen + 2 a ferrocytochrome b5 + 2 H+ → a [glycerolipid]-(5Z,8Z,11Z,14Z,17Z)-icosapentaenoate + 2 H2O + 2 a ferricytochrome b5  (cytosol)
   Genes: P_littoralis_Contig490_28_13

molybdenum cofactor sulfulylation (eukaryotes)
1. Mo-molybdopterin cofactor sulfurase (RXN-8351)
   MoO3-molybdopterin cofactor + L-cysteine + a reduced two electron carrier → Mo(O)2(S)-molybdopterin cofactor + L-alanine + H2O + an oxidized electron carrier  (cytosol)
   Genes: (P_littoralis_Contig1104_9_3) or (P_littoralis_Contig524_20_3) or (P_littoralis_Contig367_29_2)

betalamic acid biosynthesis
1. 3,4-Dihydroxy-L-phenylalanine:oxygen 4,5-oxidoreductase (RXN-8460)
   L-dopa + dioxygen → H+ + 4,5-seco-dopa  (cytosol)
   Genes: P_littoralis_Contig188_62_1

betacyanin biosynthesis
1. rxn11972 (RXN-8483)
   dopaquinone → H+ + leucodopachrome  (cytosol)

betaxanthin biosynthesis (via dopamine)
1. 3-Hydroxy-L-tyrosine carboxy-lyase (RXN66-221)
   H+ + L-dopa → dopamine + CO2  (cytosol)
   Genes: (P_littoralis_Contig494_43_1) or (P_littoralis_Contig62_84_4) or (P_littoralis_Contig222_2_1) or (P_littoralis_Contig529_2_2)
2. R08835 (RXN-8486)
   dopamine + betalamate → H+ + miraxanthin V + H2O  (cytosol)

L-tryptophan degradation I (via anthranilate)
1. D-tryptophan:oxygen 2,3-oxidoreductase (decyclizing) (RXN-8665)
   L-tryptophan + dioxygen → N-Formyl-L-kynurenine  (cytosol)
   Genes: P_littoralis_Contig565_32_2

diethylphosphate degradation
1. RXN-8748
   ethylphosphate + H2O → phosphate + ethanol  (cytosol)
   Genes: P_littoralis_Contig107_131_3

4-nitrotoluene degradation II
1. RXN-8840
   H+ + (2Z,4E)-2-amino-5-methyl-muconate + H2O → (E)-5-methyl-2-oxo-3-hex-3-enedioate + ammonium  (cytosol)
   Genes: P_littoralis_Contig324_24_11

(Z)-phenylmethanethial S-oxide biosynthesis
1. 2-Aminoacrylate aminohydrolase (RXN-8899)
   2-aminoprop-2-enoate + H2O → pyruvate + ammonium  (cytosol)

alliin metabolism
1. 2-Aminoacrylate aminohydrolase (RXN-8899)
   2-aminoprop-2-enoate + H2O → pyruvate + ammonium  (cytosol)

methiin metabolism
1. 2-Aminoacrylate aminohydrolase (RXN-8899)
   2-aminoprop-2-enoate + H2O → pyruvate + ammonium  (cytosol)

propanethial S-oxide biosynthesis
1. 2-Aminoacrylate aminohydrolase (RXN-8899)
   2-aminoprop-2-enoate + H2O → pyruvate + ammonium  (cytosol)

ethiin metabolism
1. 2-Aminoacrylate aminohydrolase (RXN-8899)
   2-aminoprop-2-enoate + H2O → pyruvate + ammonium  (cytosol)

isopropylamine degradation
1. RXN-8941
   γ-glutamyl-isopropylamide + dioxygen + NAD(P)H + H+ → N-(γ-L-glutamyl)-L-alaninol + H2O + NAD(P)+  (cytosol)
   Genes: (P_littoralis_Contig189_34_1) or (P_littoralis_Contig4_350_1) or (P_littoralis_Contig1285_1_2) or (P_littoralis_Contig853_10_1) or (P_littoralis_Contig148_47_1) or (P_littoralis_Contig11_117_1)

peptidoglycan biosynthesis IV (Enterococcus faecium)
1. MraY transferase (RXN-8975)
   UDP-N-acetyl-α-D-muramoyl-L-alanyl-γ-D-glutamyl-L-lysyl-D-alanyl-D-alanine + di-trans,octa-cis-undecaprenyl phosphate ⇌ Und-PP-Mur2Ac-L-Ala-γ-D-Glu-L-Lys-D-Ala-D-Ala + UMP  (cytosol)
   Genes: (P_littoralis_Contig174_42_1) or (P_littoralis_Contig806_17_2)

peptidoglycan biosynthesis II (staphylococci)
1. MraY transferase (RXN-8975)
   UDP-N-acetyl-α-D-muramoyl-L-alanyl-γ-D-glutamyl-L-lysyl-D-alanyl-D-alanine + di-trans,octa-cis-undecaprenyl phosphate ⇌ Und-PP-Mur2Ac-L-Ala-γ-D-Glu-L-Lys-D-Ala-D-Ala + UMP  (cytosol)
   Genes: (P_littoralis_Contig174_42_1) or (P_littoralis_Contig806_17_2)

di-trans,poly-cis-undecaprenyl phosphate biosynthesis
1. di-trans,poly-cis-Decaprenyl-diphosphate:isopentenyl-diphosphate (RXN-8999)
   (2E,6E)-farnesyl diphosphate + 8 3-methylbut-3-en-1-yl diphosphate → di-trans,octa-cis-undecaprenyl diphosphate + 8 diphosphate  (cytosol)
   Genes: P_littoralis_Contig209_40_2

ubiquinol-6 biosynthesis from 4-hydroxybenzoate (eukaryotic)
1. rxn03894 (RXN-9003)
   all-trans-hexaprenyl diphosphate + 4-Hydroxybenzoate → 4-hydroxy-3-hexaprenylbenzoate + diphosphate  (cytosol)
   Genes: (P_littoralis_Contig340_30_1) or (P_littoralis_Contig32_202_1) or (P_littoralis_Contig32_200_2)
2. RXN3O-54
   2-all trans-hexaprenyl-6-methoxyhydroquinone + S-adenosyl-L-methionine → H+ + 2-all-trans-hexaprenyl-6-methoxy-3-methyl-1,4-benzoquinol + S-adenosyl-L-homocysteine  (cytosol)
   Genes: P_littoralis_Contig411_61_1

3,5-dimethoxytoluene biosynthesis
1. RXN-9017
   S-adenosyl-L-methionine + orcinol → H+ + 3-methoxy-5-hydroxytoluene + S-adenosyl-L-homocysteine  (cytosol)
   Genes: P_littoralis_Contig103_4_1

all-trans-decaprenyl diphosphate biosynthesis
1. decaprenyl synthase (RXN-9106)
   (2E,6E)-farnesyl diphosphate + 7 3-methylbut-3-en-1-yl diphosphate → all-trans-decaprenyl diphosphate + 7 diphosphate  (cytosol)
   Genes: (P_littoralis_Contig357_28_2) or (P_littoralis_Contig17_204_1)

gadusol biosynthesis
1. RXN-9140
   α-D-sedoheptulopyranose 7-phosphate → phosphate + 2-epi-5-epi-valiolone  (cytosol)
   Genes: P_littoralis_Contig191_64_1

validamycin biosynthesis
1. RXN-9140
   α-D-sedoheptulopyranose 7-phosphate → phosphate + 2-epi-5-epi-valiolone  (cytosol)
   Genes: P_littoralis_Contig191_64_1

ubiquinol-7 biosynthesis (eukaryotic)
1. RXN-9222
   all-trans-heptaprenyl diphosphate + 4-Hydroxybenzoate → 4-hydroxy-3-heptaprenylbenzoate + diphosphate  (cytosol)
   Genes: (P_littoralis_Contig32_202_1) or (P_littoralis_Contig32_200_2) or (P_littoralis_Contig340_30_1)
2. 2-heptaprenyl-6-methoxy-1,4-benzoquinone methyltransferase (RXN-9227)
   S-adenosyl-L-methionine + 2-methoxy-6-all trans-heptaprenyl-1,4-benzoquinol → H+ + 6-methoxy-3-methyl-2-all-trans-heptaprenyl-1,4-benzoquinol + S-adenosyl-L-homocysteine  (cytosol)
   Genes: P_littoralis_Contig411_61_1

ubiquinol-7 biosynthesis (prokaryotic)
1. RXN-9222
   all-trans-heptaprenyl diphosphate + 4-Hydroxybenzoate → 4-hydroxy-3-heptaprenylbenzoate + diphosphate  (cytosol)
   Genes: (P_littoralis_Contig32_202_1) or (P_littoralis_Contig32_200_2) or (P_littoralis_Contig340_30_1)
2. 2-heptaprenyl-6-methoxy-1,4-benzoquinone methyltransferase (RXN-9227)
   S-adenosyl-L-methionine + 2-methoxy-6-all trans-heptaprenyl-1,4-benzoquinol → H+ + 6-methoxy-3-methyl-2-all-trans-heptaprenyl-1,4-benzoquinol + S-adenosyl-L-homocysteine  (cytosol)
   Genes: P_littoralis_Contig411_61_1

(4R)-carveol and (4R)-dihydrocarveol degradation
1. RXN-9394
   (4R,7R)-4-isopropenyl-7-methyloxepan-2-one + H2O → H+ + (3R,6R)-6-hydroxy-3-isopropenylheptanoate  (cytosol)
   Genes: P_littoralis_Contig23_57_5
2. RXN-9436
   (3S,6R)-6-isopropenyl-3-methyloxepan-2-one + H2O → (5R)-6-hydroxy-5-isopropenyl-2-methylhexanoate + H+  (cytosol)
   Genes: P_littoralis_Contig23_57_5

(4S)-carveol and (4S)-dihydrocarveol degradation
1. RXN-9421
   (4S,7R)-4-isopropenyl-7-methyloxepan-2-one + H2O → H+ + (3S,6R)-6-hydroxy-3-isopropenyl-heptanoate  (cytosol)
   Genes: P_littoralis_Contig23_57_5
2. RXN-9432
   (3S,6S)-6-isopropenyl-3-methyloxepan-2-one + H2O → (5S)-6-hydroxy-5-isopropenyl-2-methylhexanoate + H+  (cytosol)
   Genes: P_littoralis_Contig23_57_5

mycobacterial sulfolipid biosynthesis
1. fatty-acyl-ACP hydrolase (RXN-9549)
   a palmitoyl-[acp] + H2O → palmitate + a soluble [acyl-carrier protein] + H+  (cytosol)
   Genes: (P_littoralis_Contig67_5_3) or (P_littoralis_Contig23_93_1) or (P_littoralis_Contig23_93_1 and P_littoralis_Contig23_94_1) or (P_littoralis_Contig23_94_1)

palmitoleate biosynthesis II (plants and bacteria)
1. RXN-9550
   a palmitoleoyl-[acp] + H2O → palmitoleate + a soluble [acyl-carrier protein] + H+  (cytosol)
   Genes: (P_littoralis_Contig67_5_3) or (P_littoralis_Contig23_93_1) or (P_littoralis_Contig23_93_1 and P_littoralis_Contig23_94_1) or (P_littoralis_Contig23_94_1)

sporopollenin precursors biosynthesis
1. fatty-acid-CoA thioesterase (octadecanoate) (RXN-9624)
   stearoyl-CoA + H2O → H+ + stearate + coenzyme A  (cytosol)
   Genes: (P_littoralis_Contig46_37_3) or (P_littoralis_Contig413_32_1) or (P_littoralis_Contig2_7_1)

stearate biosynthesis III (fungi)
1. fatty-acid-CoA thioesterase (octadecanoate) (RXN-9624)
   stearoyl-CoA + H2O → H+ + stearate + coenzyme A  (cytosol)
   Genes: (P_littoralis_Contig46_37_3) or (P_littoralis_Contig413_32_1) or (P_littoralis_Contig2_7_1)

linoleate biosynthesis I (plants)
1. RXN-9670
   oleoyl-CoA + a glycerolipid ⇌ a [glycerolipid]-oleate + coenzyme A  (cytosol)
   Genes: (P_littoralis_Contig58_176_1) or (P_littoralis_Contig634_17_1) or (P_littoralis_Contig105_62_4) or (P_littoralis_Contig117_136_1) or (P_littoralis_Contig148_39_6) or (P_littoralis_Contig205_30_1)

dimorphecolate biosynthesis
1. RXN-9670
   oleoyl-CoA + a glycerolipid ⇌ a [glycerolipid]-oleate + coenzyme A  (cytosol)
   Genes: (P_littoralis_Contig58_176_1) or (P_littoralis_Contig634_17_1) or (P_littoralis_Contig105_62_4) or (P_littoralis_Contig117_136_1) or (P_littoralis_Contig148_39_6) or (P_littoralis_Contig205_30_1)

4-sulfocatechol degradation
1. rxn03720 (RXN-9733)
   4-sulfomuconolactone + H2O → 2-maleylacetate + sulfite + 2 H+  (cytosol)
   Genes: P_littoralis_Contig8_274_2

dimethylsulfoniopropanoate biosynthesis I (Wollastonia)
1. RXN-9758
   dimethyl(3-oxopropyl)sulfanium + H2O + NAD+ → dimethylsulfoniopropanoate + NADH + 2 H+  (cytosol)
   Genes: (P_littoralis_Contig623_53_1) or (P_littoralis_Contig594_6_1) or (P_littoralis_Contig28_140_3) or (P_littoralis_Contig623_53_1 and P_littoralis_Contig594_6_1)

dimethylsulfoniopropanoate biosynthesis II (Spartina)
1. RXN-9758
   dimethyl(3-oxopropyl)sulfanium + H2O + NAD+ → dimethylsulfoniopropanoate + NADH + 2 H+  (cytosol)
   Genes: (P_littoralis_Contig623_53_1) or (P_littoralis_Contig594_6_1) or (P_littoralis_Contig28_140_3) or (P_littoralis_Contig623_53_1 and P_littoralis_Contig594_6_1)

arsenic detoxification (plants)
1. arsenate reductase (glutaredoxin) (RXN-982)
   arsenate + glutathione + a reduced glutaredoxin + 2 H+ → arsenous acid + a [glutaredoxin]-glutathione disulfide + H2O  (cytosol)
   Genes: (P_littoralis_Contig326_50_2) or (P_littoralis_Contig42_166_2)

arsenate detoxification III
1. arsenate reductase (glutaredoxin) (RXN-982)
   arsenate + glutathione + a reduced glutaredoxin + 2 H+ → arsenous acid + a [glutaredoxin]-glutathione disulfide + H2O  (cytosol)
   Genes: (P_littoralis_Contig326_50_2) or (P_littoralis_Contig42_166_2)

cardenolide glucosides biosynthesis
1. RXN-9821
   UDP-α-D-glucose + digitoxigenin → (digitoxigenin-3β-yl)-β-D-glucoside + UDP + H+  (cytosol)
   Genes: P_littoralis_Contig266_78_2

3,5-dichlorocatechol degradation
1. rxn03801 (RXN-9857)
   2-chloro-cis-dienelactone + H2O → H+ + 2-chloromaleylacetate  (cytosol)
   Genes: (P_littoralis_Contig276_21_1) or (P_littoralis_Contig19_189_1) or (P_littoralis_Contig49_73_1 and P_littoralis_Contig49_88_1)

3-chlorocatechol degradation I (ortho)
1. 4-carboxymethylenebut-2-en-4-olide lactonohydrolase (RXN-9868)
   trans-dienelactone + H2O → H+ + 2-maleylacetate  (cytosol)
   Genes: (P_littoralis_Contig19_189_1) or (P_littoralis_Contig49_73_1 and P_littoralis_Contig49_88_1) or (P_littoralis_Contig276_21_1)

4,5-dichlorocatechol degradation
1. RXN-9887
   5-chloro-trans-dienelactone + H2O → 5-chloromaleylacetate + H+  (cytosol)
   Genes: (P_littoralis_Contig276_21_1) or (P_littoralis_Contig19_189_1) or (P_littoralis_Contig49_73_1 and P_littoralis_Contig49_88_1)

3,4,6-trichlorocatechol degradation
1. 4-carboxymethylenebut-2-en-4-olide lactonohydrolase (RXN-9890)
   2,5-dichloro-trans-dienelactone + H2O → 2,5-dichloromaleylacetate + H+  (cytosol)
   Genes: (P_littoralis_Contig276_21_1) or (P_littoralis_Contig49_73_1 and P_littoralis_Contig49_88_1) or (P_littoralis_Contig19_189_1)

chlorosalicylate degradation
1. 4-chlorosalicylate monooxygenase (RXN-9912)
   2 H+ + 4-chlorosalicylate + dioxygen + NADH → 4-chlorocatechol + CO2 + H2O + NAD+  (cytosol)
   Genes: (P_littoralis_Contig2_125_1) or (P_littoralis_Contig194_36_1) or (P_littoralis_Contig72_33_2) or (P_littoralis_Contig53_26_1 and P_littoralis_Contig444_26_1 and P_littoralis_Contig444_28_1)
2. 5-chlorosalicylate 1-monooxygenase (RXN-9914)
   NADH + 2 H+ + 5-chlorosalicylate + dioxygen → 4-chlorocatechol + H2O + CO2 + NAD+  (cytosol)
   Genes: (P_littoralis_Contig2_125_1) or (P_littoralis_Contig194_36_1) or (P_littoralis_Contig72_33_2) or (P_littoralis_Contig53_26_1 and P_littoralis_Contig444_26_1 and P_littoralis_Contig444_28_1)

CMP-N-acetylneuraminate biosynthesis II (bacteria)
1. RXN-9987
   UDP-N-acetyl-α-D-glucosamine + H2O → H+ + N-acetyl-α-D-mannosamine + UDP  (cytosol)
   Genes: P_littoralis_Contig130_65_1

queuosine biosynthesis III (queuosine salvage)
1. Q-insertase (RXN0-1321)
   a guanine34 in tRNA + preQ1 → guanine + a 7-aminomethyl-7-deazaguanosine34 in tRNA  (cytosol)
   Genes: (P_littoralis_Contig94_98_2) or (P_littoralis_Contig623_34_1) or (P_littoralis_Contig725_20_1) or (P_littoralis_Contig1005_3_1 and P_littoralis_Contig1344_10_1 and P_littoralis_Contig1342_4_1 and P_littoralis_Contig1342_1_1 and P_littoralis_Contig1413_1_1 and P_littoralis_Contig1005_2_1 and P_littoralis_Contig1518_2_1 and P_littoralis_Contig1518_5_1)

queuosine biosynthesis
1. queuine:NADP+ oxidoreductase (RXN0-4022)
   preQ0 + 2 NADPH + 3 H+ → preQ1 + 2 NADP+  (cytosol)
   Genes: P_littoralis_Contig903_2_4
2. Q-insertase (RXN0-1321)
   a guanine34 in tRNA + preQ1 → guanine + a 7-aminomethyl-7-deazaguanosine34 in tRNA  (cytosol)
   Genes: (P_littoralis_Contig94_98_2) or (P_littoralis_Contig623_34_1) or (P_littoralis_Contig725_20_1) or (P_littoralis_Contig1005_3_1 and P_littoralis_Contig1344_10_1 and P_littoralis_Contig1342_4_1 and P_littoralis_Contig1342_1_1 and P_littoralis_Contig1413_1_1 and P_littoralis_Contig1005_2_1 and P_littoralis_Contig1518_2_1 and P_littoralis_Contig1518_5_1)

polymyxin resistance
1. rxn07474 (RXN0-1863)
   UDP-4-amino-4-deoxy-β-L-arabinopyranose + 2-oxoglutarate ⇌ UDP-β-L-threo-pentapyranos-4-ulose + L-glutamate  (cytosol)
   Genes: P_littoralis_Contig231_43_3

phenylacetate degradation I (aerobic)
1. phenylacetyl-CoA 1,2-epoxidase (RXN0-2042)
   dioxygen + phenylacetyl-CoA + NADPH + H+ → NADP+ + 2-(1,2-epoxy-1,2-dihydrophenyl)acetyl-CoA + H2O  (cytosol)
   Genes: (predicted_P_wetherbeei_contig43015_1_1_vs_P-littoralis_Contig1406) or (predicted_P_wetherbeei_contig7411_1_1_vs_P-littoralis_Contig1406)

DIBOA-glucoside biosynthesis
1. indole-3-glycerol-phosphate lyase (RXN0-2381)
   (1S,2R)-1-C-(indol-3-yl)glycerol 3-phosphate ⇌ indole + D-glyceraldehyde 3-phosphate  (cytosol)
   Genes: P_littoralis_Contig129_36_1

taurine degradation IV
1. Taurine, 2-oxoglutarate:O2 oxidoreductase (sulfite-forming) (RXN0-299)
   taurine + 2-oxoglutarate + dioxygen → H+ + sulfite + 2-aminoacetaldehyde + succinate + CO2  (cytosol)
   Genes: P_littoralis_Contig10_107_1

methylglyoxal degradation III
1. alditol:NADP+ 1-oxidoreductase (RXN0-4281)
   H+ + methylglyoxal + NADPH → hydroxyacetone + NADP+  (cytosol)
   Genes: (P_littoralis_Contig768_3_12) or (P_littoralis_Contig198_78_3) or (P_littoralis_Contig71_107_1) or (P_littoralis_Contig367_54_1) or (P_littoralis_Contig110_41_3) or (P_littoralis_Contig5_228_1) or (P_littoralis_Contig768_3_12 and P_littoralis_Contig367_54_1) or (P_littoralis_Contig71_107_1 and P_littoralis_Contig116_121_2)

detoxification of reactive carbonyls in chloroplasts
1. alditol:NADP+ 1-oxidoreductase (RXN0-4281)
   H+ + methylglyoxal + NADPH → hydroxyacetone + NADP+  (cytosol)
   Genes: (P_littoralis_Contig768_3_12) or (P_littoralis_Contig198_78_3) or (P_littoralis_Contig71_107_1) or (P_littoralis_Contig367_54_1) or (P_littoralis_Contig110_41_3) or (P_littoralis_Contig5_228_1) or (P_littoralis_Contig768_3_12 and P_littoralis_Contig367_54_1) or (P_littoralis_Contig71_107_1 and P_littoralis_Contig116_121_2)

candicidin biosynthesis
1. RXN0-5055
   acetyl-CoA + a [carboxyl-carrier protein dimer]-N6-carboxybiotinyl-L-lysine → malonyl-CoA + a [biotin carboxyl-carrier-protein dimer]-N6-biotinyl-L-lysine  (cytosol)
   Genes: (P_littoralis_Contig1529_4_1) or (P_littoralis_Contig65_62_3) or (P_littoralis_Contig297_63_5) or (P_littoralis_Contig218_88_1) or (P_littoralis_Contig173_61_1) or (P_littoralis_Contig288_76_2) or (P_littoralis_Contig768_24_12) or (P_littoralis_Contig182_105_7)

lipoate biosynthesis and incorporation II
1. RXN0-5098
   a [lipoyl-carrier protein]-L-lysine + octanoate + ATP → a [lipoyl-carrier protein] N6-octanoyl-L-lysine + AMP + diphosphate + H+  (cytosol)
   Genes: (P_littoralis_Contig558_1_3 and P_littoralis_Contig342_43_2 and P_littoralis_Contig848_16_2) or (P_littoralis_Contig324_32_1) or (P_littoralis_Contig340_87_2 and P_littoralis_Contig1039_20_5) or (P_littoralis_Contig342_43_2) or (P_littoralis_Contig558_1_3) or (P_littoralis_Contig645_3_2) or (P_littoralis_Contig848_16_2) or (P_littoralis_Contig177_23_2) or (P_littoralis_Contig195_88_1) or (P_littoralis_Contig1410_2_1 and P_littoralis_Contig492_9_2 and P_littoralis_Contig132_53_1 and P_littoralis_Contig914_21_1 and P_littoralis_Contig424_46_1 and P_littoralis_Contig1091_9_1 and P_littoralis_Contig1452_1_1 and P_littoralis_Contig1114_4_1 and P_littoralis_Contig568_49_1) or (P_littoralis_Contig805_13_1) or (P_littoralis_Contig62_102_1) or (P_littoralis_Contig1114_2_1) or (P_littoralis_Contig424_46_1 and P_littoralis_Contig1114_4_1 and P_littoralis_Contig568_49_1 and P_littoralis_Contig492_9_2) or (P_littoralis_Contig1114_1_1)
2. LS (RXN0-949)
   2 S-adenosyl-L-methionine + a [lipoyl-carrier protein] N6-octanoyl-L-lysine + an [Fe-S] cluster scaffold protein carrying a [4Fe-4S]+2 cluster + 6 H+ + 2 a reduced ferredoxin [iron-sulfur] cluster → a [lipoyl-carrier protein]-N6-[(R)-dihydrolipoyl]-L-lysine + 2 5'-deoxyadenosine + 2 L-methionine + an [Fe-S] cluster scaffold protein + 2 S2- + 4 Fe2+ + 2 an oxidized ferredoxin [iron-sulfur] cluster  (cytosol)
   Genes: (P_littoralis_Contig58_158_7 and P_littoralis_Contig58_155_2) or (P_littoralis_Contig62_102_1) or (P_littoralis_Contig149_42_1) or (P_littoralis_Contig790_6_1) or (P_littoralis_Contig625_16_1) or (P_littoralis_Contig805_13_1) or (P_littoralis_Contig49_117_2) or (P_littoralis_Contig85_105_1) or (P_littoralis_Contig58_155_2) or (P_littoralis_Contig305_28_1) or (P_littoralis_Contig85_126_1) or (P_littoralis_Contig58_158_7) or (P_littoralis_Contig28_200_4) or (P_littoralis_Contig231_49_1) or (P_littoralis_Contig305_28_1 and P_littoralis_Contig790_6_1) or (P_littoralis_Contig85_105_1 and P_littoralis_Contig28_200_4 and P_littoralis_Contig85_126_1) or (P_littoralis_Contig480_26_3)

uracil degradation III
1. cyanase (RXN0-5222)
   carbamate + 2 H+ → CO2 + ammonium  (cytosol)

cyanuric acid degradation I
1. cyanase (RXN0-5222)
   carbamate + 2 H+ → CO2 + ammonium  (cytosol)

urea degradation I
1. cyanase (RXN0-5222)
   carbamate + 2 H+ → CO2 + ammonium  (cytosol)

cyanuric acid degradation II
1. cyanase (RXN0-5222)
   carbamate + 2 H+ → CO2 + ammonium  (cytosol)

cyanate degradation
1. cyanase (RXN0-5222)
   carbamate + 2 H+ → CO2 + ammonium  (cytosol)
2. Carbonic acid hydro-lyase (RXN0-5224)
   hydrogencarbonate + H+ ⇌ CO2 + H2O  (cytosol)
   Genes: (P_littoralis_Contig1055_1_1 and P_littoralis_Contig1055_8_3 and P_littoralis_Contig210_41_2) or (P_littoralis_Contig35_188_4) or (P_littoralis_Contig471_10_2) or (P_littoralis_Contig33_104_1) or (P_littoralis_Contig1055_8_3 and P_littoralis_Contig278_8_3 and P_littoralis_Contig278_21_1 and P_littoralis_Contig1055_1_1 and P_littoralis_Contig210_41_2 and P_littoralis_Contig884_31_1) or (P_littoralis_Contig215_38_3) or (P_littoralis_Contig278_8_3 and P_littoralis_Contig278_21_1) or (P_littoralis_Contig278_8_3 and P_littoralis_Contig278_21_1 and P_littoralis_Contig884_31_1) or (P_littoralis_Contig123_78_1) or (P_littoralis_Contig35_188_4 and P_littoralis_Contig471_10_2)

peptidoglycan recycling II
1. RXN0-5226
   N-acetyl-β-D-glucosamine-1,6-anhydro-N-acetyl-β-D-muramate + H2O → N-acetyl-β-D-glucosamine + 1,6-anhydro-N-acetyl-β-muramate  (cytosol)
   Genes: (P_littoralis_Contig449_2_2) or (P_littoralis_Contig1041_13_1)

glycerol-3-phosphate to cytochrome bo oxidase electron transfer
1. sn-glycerol 3-phosphate:ubiquinone oxidoreductase (RXN0-5260)
   a ubiquinone + sn-glycerol 3-phosphate → a ubiquinol + glycerone phosphate  (cytosol)
   Genes: (P_littoralis_Contig63_129_1) or (P_littoralis_Contig158_94_6)

L-fucose degradation II
1. RXN0-5298
   α-L-fucopyranose ⇌ β-L-fucopyranose  (cytosol)
   Genes: P_littoralis_Contig198_23_1

fucose degradation
1. RXN0-5298
   α-L-fucopyranose ⇌ β-L-fucopyranose  (cytosol)
   Genes: P_littoralis_Contig198_23_1

NADH to cytochrome bo oxidase electron transfer II
1. NADH dehydrogenase (ubiquinone) (RXN0-5330)
   H+ + a ubiquinone + NADH → a ubiquinol + NAD+  (cytosol)
   Genes: (P_littoralis_Contig221_47_1) or (P_littoralis_Contig43_59_4) or (P_littoralis_Contig1027_4_1) or (P_littoralis_Contig526_64_1) or (P_littoralis_Contig3_186_2) or (P_littoralis_Contig145_63_1) or (P_littoralis_Contig35_214_3) or (P_littoralis_Contig46_184_2) or (P_littoralis_Contig22_82_1) or (P_littoralis_Contig52_150_1) or (P_littoralis_Contig174_78_2) or (P_littoralis_Contig407_45_1) or (P_littoralis_Contig1582_1_1) or (P_littoralis_Contig343_39_1) or (P_littoralis_Contig45_174_2) or (P_littoralis_Contig433_21_1) or (P_littoralis_Contig226_23_1) or (P_littoralis_Contig56_98_2) or (P_littoralis_Contig95_98_2)

nitrate reduction VIIIb (dissimilatory)
1. NADH dehydrogenase (ubiquinone) (RXN0-5330)
   H+ + a ubiquinone + NADH → a ubiquinol + NAD+  (cytosol)
   Genes: (P_littoralis_Contig221_47_1) or (P_littoralis_Contig43_59_4) or (P_littoralis_Contig1027_4_1) or (P_littoralis_Contig526_64_1) or (P_littoralis_Contig3_186_2) or (P_littoralis_Contig145_63_1) or (P_littoralis_Contig35_214_3) or (P_littoralis_Contig46_184_2) or (P_littoralis_Contig22_82_1) or (P_littoralis_Contig52_150_1) or (P_littoralis_Contig174_78_2) or (P_littoralis_Contig407_45_1) or (P_littoralis_Contig1582_1_1) or (P_littoralis_Contig343_39_1) or (P_littoralis_Contig45_174_2) or (P_littoralis_Contig433_21_1) or (P_littoralis_Contig226_23_1) or (P_littoralis_Contig56_98_2) or (P_littoralis_Contig95_98_2)

NADH to cytochrome bd oxidase electron transfer II
1. NADH dehydrogenase (ubiquinone) (RXN0-5330)
   H+ + a ubiquinone + NADH → a ubiquinol + NAD+  (cytosol)
   Genes: (P_littoralis_Contig221_47_1) or (P_littoralis_Contig43_59_4) or (P_littoralis_Contig1027_4_1) or (P_littoralis_Contig526_64_1) or (P_littoralis_Contig3_186_2) or (P_littoralis_Contig145_63_1) or (P_littoralis_Contig35_214_3) or (P_littoralis_Contig46_184_2) or (P_littoralis_Contig22_82_1) or (P_littoralis_Contig52_150_1) or (P_littoralis_Contig174_78_2) or (P_littoralis_Contig407_45_1) or (P_littoralis_Contig1582_1_1) or (P_littoralis_Contig343_39_1) or (P_littoralis_Contig45_174_2) or (P_littoralis_Contig433_21_1) or (P_littoralis_Contig226_23_1) or (P_littoralis_Contig56_98_2) or (P_littoralis_Contig95_98_2)

cis-zeatin biosynthesis
1. IPP transferase (RXN0-6274)
   prenyl diphosphate + an adenosine37 in tRNA → N6-(3-methylbut-2-en-1-yl)-adenosine37 in tRNA + diphosphate  (cytosol)
   Genes: P_littoralis_Contig108_101_1

methylphosphonate degradation II
1. ATP:methylphosphonate 5-triphosphoribosyltransferase (RXN0-6732)
   methylphosphonate + ATP → α-D-ribose-1-methylphosphonate-5-triphosphate + adenine  (cytosol)
   Genes: P_littoralis_Contig428_53_1
2. RXN0-6733
   α-D-ribose-1-methylphosphonate-5-triphosphate + H2O → α-D-ribose-1-methylphosphonate 5-phosphate + diphosphate + H+  (cytosol)
   Genes: P_littoralis_Contig428_54_1

proline to cytochrome bo oxidase electron transfer
1. RXN0-7008
   a ubiquinone + L-proline → a ubiquinol + H+ + (S)-1-pyrroline-5-carboxylate  (cytosol)
   Genes: P_littoralis_Contig402_39_2

lipoate biosynthesis and incorporation I
1. LipB (RXN0-947)
   an octanoyl-[acp] + a [lipoyl-carrier protein]-L-lysine → a [lipoyl-carrier protein] N6-octanoyl-L-lysine + a soluble [acyl-carrier protein] + H+  (cytosol)
   Genes: (P_littoralis_Contig49_117_2) or (P_littoralis_Contig494_42_1)
2. LS (RXN0-949)
   2 S-adenosyl-L-methionine + a [lipoyl-carrier protein] N6-octanoyl-L-lysine + an [Fe-S] cluster scaffold protein carrying a [4Fe-4S]+2 cluster + 6 H+ + 2 a reduced ferredoxin [iron-sulfur] cluster → a [lipoyl-carrier protein]-N6-[(R)-dihydrolipoyl]-L-lysine + 2 5'-deoxyadenosine + 2 L-methionine + an [Fe-S] cluster scaffold protein + 2 S2- + 4 Fe2+ + 2 an oxidized ferredoxin [iron-sulfur] cluster  (cytosol)
   Genes: (P_littoralis_Contig58_158_7 and P_littoralis_Contig58_155_2) or (P_littoralis_Contig62_102_1) or (P_littoralis_Contig149_42_1) or (P_littoralis_Contig790_6_1) or (P_littoralis_Contig625_16_1) or (P_littoralis_Contig805_13_1) or (P_littoralis_Contig49_117_2) or (P_littoralis_Contig85_105_1) or (P_littoralis_Contig58_155_2) or (P_littoralis_Contig305_28_1) or (P_littoralis_Contig85_126_1) or (P_littoralis_Contig58_158_7) or (P_littoralis_Contig28_200_4) or (P_littoralis_Contig231_49_1) or (P_littoralis_Contig305_28_1 and P_littoralis_Contig790_6_1) or (P_littoralis_Contig85_105_1 and P_littoralis_Contig28_200_4 and P_littoralis_Contig85_126_1) or (P_littoralis_Contig480_26_3)

guaiacol biosynthesis
1. catecho O-methyltransferase (RXN18C3-60)
   S-adenosyl-L-methionine + catechol → guaiacol + S-adenosyl-L-homocysteine + H+  (cytosol)
   Genes: P_littoralis_Contig103_4_1

delta-carotene biosynthesis
1. rxn04772 (RXN1F-147)
   all-trans-lycopene → δ-carotene  (cytosol)
   Genes: P_littoralis_Contig254_62_2
2. rxn04771 (RXN1F-148)
   δ-carotene → α-carotene  (cytosol)
   Genes: P_littoralis_Contig254_62_2

lutein biosynthesis
1. rxn04771 (RXN1F-148)
   δ-carotene → α-carotene  (cytosol)
   Genes: P_littoralis_Contig254_62_2

beta-carotene biosynthesis
1. rxn03646 (RXN1F-150)
   all-trans-lycopene → γ-carotene  (cytosol)
   Genes: P_littoralis_Contig254_62_2
2. rxn11574 (RXN1F-151)
   γ-carotene → β-carotene  (cytosol)
   Genes: P_littoralis_Contig254_62_2

okenone biosynthesis
1. rxn03646 (RXN1F-150)
   all-trans-lycopene → γ-carotene  (cytosol)
   Genes: P_littoralis_Contig254_62_2

chlorobactene biosynthesis
1. rxn03646 (RXN1F-150)
   all-trans-lycopene → γ-carotene  (cytosol)
   Genes: P_littoralis_Contig254_62_2

isorenieratene biosynthesis I (actinobacteria)
1. rxn03646 (RXN1F-150)
   all-trans-lycopene → γ-carotene  (cytosol)
   Genes: P_littoralis_Contig254_62_2
2. rxn11574 (RXN1F-151)
   γ-carotene → β-carotene  (cytosol)
   Genes: P_littoralis_Contig254_62_2

chlorophyll a biosynthesis III
1. chlorophyllide-a:phytyl-diphosphate phytyltransferase (RXN1F-66)
   chlorophyllide a + phytyl diphosphate + H+ ⇌ diphosphate + chlorophyll a  (cytosol)
   Genes: P_littoralis_Contig32_179_3

succinate to plastoquinol oxidase
1. RXN1YI0-14
   succinate [extracellular] + a plastoquinone [cytosol] → fumarate [extracellular] + a plastoquinol [cytosol]
   Genes: (P_littoralis_Contig35_190_1) or (P_littoralis_Contig1204_7_1) or (P_littoralis_Contig980_15_1) or (P_littoralis_Contig588_37_1) or (P_littoralis_Contig137_25_1)

lipid IVA biosynthesis (2,3-diamino-2,3-dideoxy-D-glucopyranose-containing)
1. RXN2B4Q-50
   a (3R)-3-hydroxydodecanoyl-[acp] + UDP-3-N-[(3R)-3-hydroxyhexanoyl]-α-3-amino-3-deoxy-D-glucosamine → UDP-2-N-[(3R)-3-hydroxydodecanoyl]-3-N-[(3R)-3-hydroxyhexanoyl]-α-3-amino-3-deoxy-D-glucosamine + a soluble [acyl-carrier protein] + H+  (cytosol)
   Genes: P_littoralis_Contig796_1_1
2. RXN2B4Q-53
   dephospho-lipid IVA (Brucella) + ATP → lipid IVA (Brucella) + ADP + H+  (cytosol)
   Genes: P_littoralis_Contig259_62_1

lipid IVA biosynthesis (H. pylori)
1. RXN2DNV-3
   ATP + lipid A disaccharide (H. pylori) → lipid IVA (H. pylori) + ADP + H+  (cytosol)
   Genes: P_littoralis_Contig259_62_1
2. RXNI-27
   a (3R)-3-hydroxyoctadecanoyl-[acp] + UDP-3-O-[(3R)-3-hydroxy-hexadecanoyl]-α-D-glucosamine → UDP-2-N-[(3R)-3-hydroxyoctadecanoyl]-3-O-[(3R)-3-hydroxyhexadecanoyl]-α-D-glucosamine + a soluble [acyl-carrier protein] + H+  (cytosol)
   Genes: P_littoralis_Contig796_1_1

serotonin and melatonin biosynthesis
1. 5-hydroxytryptophan decarboxylase (RXN3DJ-170)
   5-hydroxy-L-tryptophan + H+ → serotonin + CO2  (cytosol)
   Genes: (P_littoralis_Contig494_43_1) or (P_littoralis_Contig222_2_1) or (P_littoralis_Contig62_84_4) or (P_littoralis_Contig529_2_2)

L-lysine biosynthesis IV
1. N6-(L-1,3-Dicarboxypropyl)-L-lysine:NADP+ oxidoreductase (RXN3O-127)
   H+ + L-glutamate + (S)-2-amino-6-oxohexanoate + NADPH → L-saccharopine + NADP+ + H2O  (cytosol)
   Genes: P_littoralis_Contig8_241_1

ergosterol biosynthesis I
1. S-Adenosyl-L-methionine:zymosterol C-methyltransferase (RXN3O-178)
   S-adenosyl-L-methionine + zymosterol → H+ + S-adenosyl-L-homocysteine + fecosterol  (cytosol)
   Genes: (P_littoralis_Contig678_39_1) or (P_littoralis_Contig8_160_1)
2. C-5 sterol desaturase (RXN3O-218)
   episterol + dioxygen + 2 a ferrocytochrome b5 + 2 H+ → ergosta-5,7,24(28)-trien-3β-ol + 2 H2O + 2 a ferricytochrome b5  (cytosol)
   Genes: (P_littoralis_Contig149_38_1) or (P_littoralis_Contig180_98_1)

salidroside biosynthesis
1. 4-Hydroxyphenylethanol:NAD+ oxidoreductase (RXN3O-4113)
   H+ + (4-hydroxyphenyl)acetaldehyde + NADH → 4-tyrosol + NAD+  (cytosol)
   Genes: (P_littoralis_Contig428_19_2) or (P_littoralis_Contig353_9_2) or (P_littoralis_Contig270_70_1) or (P_littoralis_Contig263_90_1)
2. L-Tyrosine carboxy-lyase (TYROSINE-DECARBOXYLASE-RXN)
   L-tyrosine + H+ → tyramine + CO2  (cytosol)
   Genes: (P_littoralis_Contig222_2_1) or (P_littoralis_Contig62_84_4) or (P_littoralis_Contig494_43_1) or (P_littoralis_Contig529_2_2)

L-dopa degradation II (bacterial)
1. 3-Hydroxy-L-tyrosine carboxy-lyase (RXN66-221)
   H+ + L-dopa → dopamine + CO2  (cytosol)
   Genes: (P_littoralis_Contig494_43_1) or (P_littoralis_Contig62_84_4) or (P_littoralis_Contig222_2_1) or (P_littoralis_Contig529_2_2)

hypotaurine degradation
1. Acetaldehyde:NAD+ oxidoreductase (RXN66-3)
   acetaldehyde + H2O + NAD+ → acetate + NADH + 2 H+  (cytosol)
   Genes: (P_littoralis_Contig968_8_1) or (P_littoralis_Contig623_53_1 and P_littoralis_Contig594_6_1) or (P_littoralis_Contig623_53_1) or (P_littoralis_Contig66_168_3) or (P_littoralis_Contig594_6_1) or (P_littoralis_Contig535_15_1) or (P_littoralis_Contig258_78_1) or (P_littoralis_Contig1583_1_1) or (P_littoralis_Contig605_1_3) or (P_littoralis_Contig229_39_2) or (P_littoralis_Contig598_23_2) or (P_littoralis_Contig176_8_3) or (P_littoralis_Contig28_140_3) or (P_littoralis_Contig31_4_1)

sterol biosynthesis (methylotrophs)
1. 14-demethyllanosterol Δ14 reductase (RXN66-306)
   4,4-dimethyl-5-α-cholesta-8,14,24-trien-3-β-ol + NADPH + H+ → 14-demethyllanosterol + NADP+  (cytosol)
   Genes: (P_littoralis_Contig43_153_1) or (P_littoralis_Contig31_41_1)

aspirin triggered resolvin E biosynthesis
1. RXN66-496
   (7E,9E,11Z,14Z,18R,16E)-(5S,6S)-5,6-epoxyicosa-15-hydroxy-7,9,11,14,18-pentaenoate + H2O → resolvin E1  (cytosol)
   Genes: P_littoralis_Contig3_213_4

L-tyrosine biosynthesis IV
1. phenylalanine 4-monooxygenase (RXN66-569)
   L-phenylalanine + dioxygen + a 5,6,7,8-tetrahydropteridine → L-tyrosine + a 4a-hydroxytetrahydropteridine  (cytosol)
   Genes: (P_littoralis_Contig1406_2_1) or (P_littoralis_Contig5_91_1)

L-phenylalanine degradation I (aerobic)
1. phenylalanine 4-monooxygenase (RXN66-569)
   L-phenylalanine + dioxygen + a 5,6,7,8-tetrahydropteridine → L-tyrosine + a 4a-hydroxytetrahydropteridine  (cytosol)
   Genes: (P_littoralis_Contig1406_2_1) or (P_littoralis_Contig5_91_1)

nicotine degradation IV
1. RXN66-81
   (S)-nicotine + NADPH + dioxygen → H2O + trans-(S)-nicotine N1'-oxide + NADP+  (cytosol)
   Genes: (P_littoralis_Contig94_103_1) or (P_littoralis_Contig568_12_1) or (P_littoralis_Contig50_8_1) or (P_littoralis_Contig749_1_1 and P_littoralis_Contig113_116_1) or (P_littoralis_Contig505_33_1) or (P_littoralis_Contig568_9_6) or (P_littoralis_Contig309_1_1 and P_littoralis_Contig50_8_1) or (P_littoralis_Contig309_1_1)

anandamide degradation
1. FAAH (RXN6666-2)
   anandamide + H2O → arachidonate + ethanolamine  (cytosol)
   Genes: P_littoralis_Contig265_82_1

dopamine degradation
1. S-Adenosyl-L-methionine:catechol O-methyltransferase (RXN6666-6)
   S-adenosyl-L-methionine + (3,4-dihydroxyphenyl)acetate → H+ + homovanillate + S-adenosyl-L-homocysteine  (cytosol)
   Genes: P_littoralis_Contig103_4_1
2. S-Adenosyl-L-methionine:catechol O-methyltransferase (RXN6666-7)
   S-adenosyl-L-methionine + dopamine → H+ + S-adenosyl-L-homocysteine + 3-methoxytyramine  (cytosol)
   Genes: P_littoralis_Contig103_4_1